A KEGG organism pathway
Organism: Brevibacillus parabrevis (Prokaryotes > Bacteria > Bacilli > Brevibacillus)
The steps and any description are KEGG's general ones. This genome's genes are matched to them by orthology.

Reaction sequence 1:
1) D-Glyceraldehyde 3-phosphate + Pyruvate <=> 1-Deoxy-D-xylulose 5-phosphate. Pyruvate + D-Glyceraldehyde 3-phosphate <=> 1-Deoxy-D-xylulose 5-phosphate + CO2 (R05636, EC 2.2.1.7). Catalysed by 1-deoxy-D-xylulose-5-phosphate synthase: dxs (PSE45_11590).
2) 1-Deoxy-D-xylulose 5-phosphate => 2-C-Methyl-D-erythritol 4-phosphate. 2-C-Methyl-D-erythritol 4-phosphate + NADP+ <=> 1-Deoxy-D-xylulose 5-phosphate + NADPH + H+ (R05688, EC 1.1.1.267). Catalysed by 1-deoxy-D-xylulose-5-phosphate reductoisomerase: PSE45_16245.
3) 2-C-Methyl-D-erythritol 4-phosphate => 4-(Cytidine 5'-diphospho)-2-C-methyl-D-erythritol. 2-C-Methyl-D-erythritol 4-phosphate + CTP <=> 4-(Cytidine 5'-diphospho)-2-C-methyl-D-erythritol + Diphosphate (R05633, EC 2.7.7.60). Catalysed by 2-C-methyl-D-erythritol 4-phosphate cytidylyltransferase: ispD (PSE45_01270).
4) 4-(Cytidine 5'-diphospho)-2-C-methyl-D-erythritol => 2-Phospho-4-(cytidine 5'-diphospho)-2-C-methyl-D-erythritol. 4-(Cytidine 5'-diphospho)-2-C-methyl-D-erythritol + ATP <=> 2-Phospho-4-(cytidine 5'-diphospho)-2-C-methyl-D-erythritol + ADP (R05634, EC 2.7.1.148). Catalysed by 4-diphosphocytidyl-2-C-methyl-D-erythritol kinase: ispE (PSE45_00645).
5) 2-Phospho-4-(cytidine 5'-diphospho)-2-C-methyl-D-erythritol => 2-C-Methyl-D-erythritol 2,4-cyclodiphosphate. 2-Phospho-4-(cytidine 5'-diphospho)-2-C-methyl-D-erythritol <=> 2-C-Methyl-D-erythritol 2,4-cyclodiphosphate + CMP (R05637, EC 4.6.1.12). Catalysed by 2-C-methyl-D-erythritol 2,4-cyclodiphosphate synthase: ispF (PSE45_01275).
6) 2-C-Methyl-D-erythritol 2,4-cyclodiphosphate => 1-Hydroxy-2-methyl-2-butenyl 4-diphosphate. 2-C-Methyl-D-erythritol 2,4-cyclodiphosphate + 2 Reduced ferredoxin <=> 1-Hydroxy-2-methyl-2-butenyl 4-diphosphate + H2O + 2 Oxidized ferredoxin (R08689, EC 1.17.7.1). Catalysed by (E)-4-hydroxy-3-methylbut-2-enyl-diphosphate synthase: ispG (PSE45_16235). Alternatively: 1-Hydroxy-2-methyl-2-butenyl 4-diphosphate + H2O + Oxidized flavodoxin <=> 2-C-Methyl-D-erythritol 2,4-cyclodiphosphate + Reduced flavodoxin (R10859, EC 1.17.7.3). Catalysed by (E)-4-hydroxy-3-methylbut-2-enyl-diphosphate synthase: ispG.
7) 1-Hydroxy-2-methyl-2-butenyl 4-diphosphate => Isopentenyl diphosphate. 1-Hydroxy-2-methyl-2-butenyl 4-diphosphate + 2 Reduced ferredoxin + 2 H+ <=> Isopentenyl diphosphate + 2 Oxidized ferredoxin + H2O (R05884, EC 1.17.7.4). Catalysed by 4-hydroxy-3-methylbut-2-en-1-yl diphosphate reductase: PSE45_23465.
8) Isopentenyl diphosphate <=> Dimethylallyl diphosphate (R01123, EC 5.3.3.2). Catalysed by isopentenyl-diphosphate Delta-isomerase: fni (PSE45_12100).

Reaction sequence 2:
1) Dimethylallyl diphosphate + Isopentenyl diphosphate => Geranyl diphosphate. Dimethylallyl diphosphate + Isopentenyl diphosphate <=> Diphosphate + Geranyl diphosphate (R01658, EC 2.5.1.1). Catalysed by geranylgeranyl diphosphate synthase, type II: PSE45_11580.
2) Geranyl diphosphate + Isopentenyl diphosphate => trans,trans-Farnesyl diphosphate. Geranyl diphosphate + Isopentenyl diphosphate <=> Diphosphate + trans,trans-Farnesyl diphosphate (R02003, EC 2.5.1.10). Catalysed by geranylgeranyl diphosphate synthase, type II: PSE45_11580.
3) trans,trans-Farnesyl diphosphate + Isopentenyl diphosphate => Geranylgeranyl diphosphate. trans,trans-Farnesyl diphosphate + Isopentenyl diphosphate <=> Diphosphate + Geranylgeranyl diphosphate (R02061, EC 2.5.1.29). Catalysed by geranylgeranyl diphosphate synthase, type II: PSE45_11580.

Further reactions:
- Acetyl-CoA <=> Acetoacetyl-CoA. 2 Acetyl-CoA <=> CoA + Acetoacetyl-CoA (R00238, EC 2.3.1.9). Catalysed by acetyl-CoA C-acetyltransferase: PSE45_08350, PSE45_10830, PSE45_23885, PSE45_25950, PSE45_26155.
- trans-Anhydromevalonate 5-phosphate => Isopentenyl phosphate. trans-Anhydromevalonate 5-phosphate <=> Isopentenyl phosphate + CO2 (R12895, EC 4.1.1.126). Catalysed by flavin prenyltransferase: PSE45_12215.
- 1-Hydroxy-2-methyl-2-butenyl 4-diphosphate => Dimethylallyl diphosphate. Dimethylallyl diphosphate + 2 Oxidized ferredoxin + H2O <=> 1-Hydroxy-2-methyl-2-butenyl 4-diphosphate + 2 Reduced ferredoxin + 2 H+ (R08210, EC 1.17.7.4). Catalysed by 4-hydroxy-3-methylbut-2-en-1-yl diphosphate reductase: PSE45_23465.
- trans,trans-Farnesyl diphosphate => di-trans,poly-cis-Undecaprenyl diphosphate. trans,trans-Farnesyl diphosphate + 8 Isopentenyl diphosphate <=> di-trans,poly-cis-Undecaprenyl diphosphate + 8 Diphosphate (R06447, EC 2.5.1.31). Catalysed by undecaprenyl diphosphate synthase: PSE45_16255.
- trans,trans-Farnesyl diphosphate => all-trans-Heptaprenyl diphosphate. trans,trans-Farnesyl diphosphate + 4 Isopentenyl diphosphate <=> all-trans-Heptaprenyl diphosphate + 4 Diphosphate (R09247, EC 2.5.1.30). Catalysed by heptaprenyl diphosphate synthase component 1: PSE45_12200; heptaprenyl diphosphate synthase component 2: PSE45_12225.

This pathway is Terpenoid backbone biosynthesis - Brevibacillus parabrevis.
KEGG pathway bpab00900
Class: Metabolism > Metabolism of terpenoids and polyketides

Modules complete in this genome:
- C10-C20 isoprenoid biosynthesis, bacteria (M00364)
- C5 isoprenoid biosynthesis, non-mevalonate pathway (M00096)
